Pathway: Cysteine and methionine metabolism - Trichophyton verrucosum
KEGG pathway tve00270
Organism: Trichophyton verrucosum (Eukaryotes > Fungi > Ascomycetes > Eurotiomycetes)
Genes are placed on KEGG's reference pathway by orthology. The organism may not use every step.
Class: Metabolism > Amino acid metabolism

Cysteine and methionine are sulfur-containing amino acids. Cysteine is synthesized from serine through different pathways in different organism groups. In bacteria and plants, cysteine is converted from serine (via acetylserine) by transfer of hydrogen sulfide. In animals, methionine-derived homocysteine is used as sulfur source and its condensation product with serine (cystathionine) is converted to cysteine. Cysteine is metabolized to pyruvate in multiple routes. Methionine is an essential amino acid, which animals cannot synthesize. In bacteria and plants, methionine is synthesized from aspartate. S-Adenosylmethionine (SAM), synthesized from methionine and ATP, is a methyl group donor in many important transfer reactions including DNA methylation for regulation of gene expression. SAM may also be used to regenerate methionine in the methionine salvage pathway.

Methionine biosynthesis, aspartate => homoserine => methionine (module M00017, complete in this genome):
(1) L-Aspartate => 4-Phospho-L-aspartate. ATP + L-Aspartate <=> ADP + 4-Phospho-L-aspartate (R00480, EC 2.7.2.4). Catalysed by aspartate kinase: TRV_07923.
(2) 4-Phospho-L-aspartate => L-Aspartate 4-semialdehyde. L-Aspartate 4-semialdehyde + Orthophosphate + NADP+ <=> 4-Phospho-L-aspartate + NADPH + H+ (R02291, EC 1.2.1.11). Catalysed by aspartate-semialdehyde dehydrogenase: TRV_06371.
(3) L-Aspartate 4-semialdehyde <=> L-Homoserine. L-Homoserine + NAD+ <=> L-Aspartate 4-semialdehyde + NADH + H+ (R01773, EC 1.1.1.3). Catalysed by homoserine dehydrogenase: TRV_07618. Alternatively: L-Homoserine + NADP+ <=> L-Aspartate 4-semialdehyde + NADPH + H+ (R01775, EC 1.1.1.3). Catalysed by homoserine dehydrogenase: TRV_07618.
(4) L-Homoserine <=> O-Succinyl-L-homoserine. Succinyl-CoA + L-Homoserine <=> CoA + O-Succinyl-L-homoserine (R01777, EC 2.3.1.46). Catalysed by homoserine O-acetyltransferase/O-succinyltransferase: TRV_01807.
(5) O-Succinyl-L-homoserine => L-Cystathionine. O-Succinyl-L-homoserine + L-Cysteine <=> L-Cystathionine + Succinate (R03260, EC 2.5.1.48). Catalysed by cystathionine gamma-synthase: TRV_05515.
(6) From the product of step 3: L-Homoserine => O-Phospho-L-homoserine. ATP + L-Homoserine <=> ADP + O-Phospho-L-homoserine (R01771, EC 2.7.1.39). Catalysed by homoserine kinase: TRV_07181.
(7) O-Phospho-L-homoserine => L-Cystathionine. Reaction R13363. No gene is listed for this step.
(8) L-Cystathionine => L-Homocysteine. L-Cystathionine + H2O <=> L-Homocysteine + Ammonia + Pyruvate (R01286, EC 4.4.1.13). Catalysed by cysteine-S-conjugate beta-lyase: TRV_01001.
(9) L-Homocysteine => L-Methionine. 5-Methyltetrahydropteroyltri-L-glutamate + L-Homocysteine <=> Tetrahydropteroyltri-L-glutamate + L-Methionine (R04405, EC 2.1.1.14). Catalysed by 5-methyltetrahydropteroyltriglutamate--homocysteine methyltransferase: TRV_03577.

Methionine degradation (module M00035, complete in this genome):
(1) L-Methionine => S-Adenosyl-L-methionine. Orthophosphate + Diphosphate + S-Adenosyl-L-methionine <=> ATP + L-Methionine + H2O (R00177, EC 2.5.1.6). Catalysed by S-adenosylmethionine synthetase: TRV_08007.
(2) S-Adenosyl-L-methionine => S-Adenosyl-L-homocysteine. S-Adenosyl-L-methionine + DNA cytosine <=> S-Adenosyl-L-homocysteine + 5-Methylcytosine in DNA (R04858, EC 2.1.1.37). Catalysed by DNA (cytosine-5)-methyltransferase 1: TRV_06140, TRV_06965.
(3) S-Adenosyl-L-homocysteine => L-Homocysteine. S-Adenosyl-L-homocysteine + H2O <=> Adenosine + L-Homocysteine (R00192, EC 3.13.2.1). Catalysed by adenosylhomocysteinase: TRV_01554.
(4) L-Serine + L-Homocysteine => L-Cystathionine. L-Serine + L-Homocysteine <=> L-Cystathionine + H2O (R01290, EC 4.2.1.22). Catalysed by cystathionine beta-synthase: TRV_01035.

Methionine salvage pathway (module M00034, partly present):
(1) L-Methionine => S-Adenosyl-L-methionine. Reaction R00177 (TRV_08007), as in step 1 of module M00035.
(2) S-Adenosyl-L-methionine => S-Adenosylmethioninamine. S-Adenosyl-L-methionine + H+ <=> S-Adenosylmethioninamine + CO2 (R00178, EC 4.1.1.50). Catalysed by S-adenosylmethionine decarboxylase: TRV_05468.
(3) S-Adenosylmethioninamine => 5'-Methylthioadenosine. S-Adenosylmethioninamine + Putrescine <=> 5'-Methylthioadenosine + Spermidine (R01920, EC 2.5.1.16). Catalysed by spermidine synthase: TRV_01334.
(4) 5'-Methylthioadenosine => 5-Methylthio-D-ribose. Reaction R01401. No gene is listed for this step.
(5) 5-Methylthio-D-ribose => S-Methyl-5-thio-D-ribose 1-phosphate. Reaction R04143. No gene is listed for this step.
Alternative to steps 4-5: 5'-Methylthioadenosine => S-Methyl-5-thio-D-ribose 1-phosphate. 5'-Methylthioadenosine + Orthophosphate <=> Adenine + S-Methyl-5-thio-D-ribose 1-phosphate (R01402, EC 2.4.2.28). Catalysed by 5'-methylthioadenosine phosphorylase: TRV_07193.
(6) S-Methyl-5-thio-D-ribose 1-phosphate <=> S-Methyl-5-thio-D-ribulose 1-phosphate (R04420, EC 5.3.1.23). Catalysed by methylthioribose-1-phosphate isomerase: TRV_00716.
(7) S-Methyl-5-thio-D-ribulose 1-phosphate => 2,3-Diketo-5-methylthiopentyl-1-phosphate. S-Methyl-5-thio-D-ribulose 1-phosphate <=> 2,3-Diketo-5-methylthiopentyl-1-phosphate + H2O (R07392, EC 4.2.1.109). Catalysed by methylthioribulose-1-phosphate dehydratase: TRV_01644.
(8) 2,3-Diketo-5-methylthiopentyl-1-phosphate => 2-Hydroxy-3-keto-5-methylthiopentenyl-1-phosphate. Reaction R07393. No gene is listed for this step.
(9) 2-Hydroxy-3-keto-5-methylthiopentenyl-1-phosphate => 1,2-Dihydroxy-5-(methylthio)pent-1-en-3-one. Reaction R07394. No gene is listed for this step.
(10) 1,2-Dihydroxy-5-(methylthio)pent-1-en-3-one => 4-Methylthio-2-oxobutanoic acid. 1,2-Dihydroxy-5-(methylthio)pent-1-en-3-one + Oxygen <=> 4-Methylthio-2-oxobutanoic acid + Formate (R07364, EC 1.13.11.54). Catalysed by 1,2-dihydroxy-3-keto-5-methylthiopentene dioxygenase: TRV_07169.
(11) 4-Methylthio-2-oxobutanoic acid => L-Methionine. Reaction R07396 or R12507. No gene is listed for this step.

Further reactions:
L-Cystathionine <=> L-Cysteine. L-Cystathionine + H2O <=> L-Cysteine + Ammonia + 2-Oxobutanoate (R01001, EC 4.4.1.1). Catalysed by cystathionine gamma-lyase: TRV_00587.
S-Adenosyl-L-methionine => 1-Aminocyclopropane-1-carboxylate. S-Adenosyl-L-methionine <=> 1-Aminocyclopropane-1-carboxylate + 5'-Methylthioadenosine (R00179, EC 4.4.1.14). Catalysed by 1-aminocyclopropane-1-carboxylate synthase: TRV_05130.
O-Acetyl-L-serine + Hydrogen sulfide => L-Cysteine. O-Acetyl-L-serine + Hydrogen sulfide <=> L-Cysteine + Acetate (R00897, EC 2.5.1.47). Catalysed by cysteine synthase: TRV_00687, TRV_04413; O-acetylhomoserine/O-acetylserine sulfhydrylase: TRV_08137.
4-Methylthio-2-oxobutanoic acid => L-Methionine. L-Methionine + H2O + Oxygen <=> 4-Methylthio-2-oxobutanoic acid + Ammonia + Hydrogen peroxide (R00648, EC 1.4.3.2). Catalysed by L-amino-acid oxidase: TRV_07572.
1,2-Dihydroxy-5-(methylthio)pent-1-en-3-one => 3-(Methylthio)propanoate. 1,2-Dihydroxy-5-(methylthio)pent-1-en-3-one + Oxygen <=> 3-(Methylthio)propanoate + Formate + CO (R07363, EC 1.13.11.53). Catalysed by 1,2-dihydroxy-3-keto-5-methylthiopentene dioxygenase: TRV_07169.
L-Homoserine => O-Acetyl-L-homoserine. Acetyl-CoA + L-Homoserine <=> CoA + O-Acetyl-L-homoserine (R01776, EC 2.3.1.31). Catalysed by homoserine O-acetyltransferase/O-succinyltransferase: TRV_01807.
O-Acetyl-L-homoserine => L-Homocysteine. O-Acetyl-L-homoserine + Thiosulfate + Thioredoxin + H+ <=> L-Homocysteine + Sulfite + Thioredoxin disulfide + Acetate (R02026). Catalysed by cystathionine gamma-synthase: TRV_05515.
O-Acetyl-L-homoserine => L-Cystathionine. O-Acetyl-L-homoserine + L-Cysteine <=> L-Cystathionine + Acetate (R03217, EC 2.5.1.48). Catalysed by cystathionine gamma-synthase: TRV_05515.
O-Succinyl-L-homoserine => 2-Oxobutanoate. O-Succinyl-L-homoserine + H2O <=> 2-Oxobutanoate + Succinate + Ammonia (R00999, EC 2.5.1.48). Catalysed by cystathionine gamma-synthase: TRV_05515.
2-Oxobutanoate <=> (S)-2-Aminobutanoate. (S)-2-Aminobutanoate + 2-Oxoglutarate <=> 2-Oxobutanoate + L-Glutamate (R10991, EC 2.6.1.42). Catalysed by branched-chain amino acid aminotransferase: TRV_05449, TRV_06156, TRV_06192.
(S)-2-Aminobutanoate => gamma-L-Glutamyl-L-2-aminobutyrate. ATP + L-Glutamate + (S)-2-Aminobutanoate <=> ADP + Orthophosphate + gamma-L-Glutamyl-L-2-aminobutyrate (R10993, EC 6.3.2.2). Catalysed by glutamate---cysteine ligase catalytic subunit: TRV_01253; glutamate---cysteine ligase regulatory subunit: TRV_04502.
gamma-L-Glutamyl-L-2-aminobutyrate => Ophthalmate. ATP + gamma-L-Glutamyl-L-2-aminobutyrate + Glycine <=> ADP + Orthophosphate + Ophthalmate (R10994, EC 6.3.2.3). Catalysed by glutathione synthase: TRV_04892.
O-Succinyl-L-homoserine => L-Homocysteine. O-Succinyl-L-homoserine + Hydrogen sulfide <=> L-Homocysteine + Succinate (R01288, EC 2.5.1.48). Catalysed by cystathionine gamma-synthase: TRV_05515.
L-Cysteine <=> Pyruvate. L-Cysteine + H2O <=> Hydrogen sulfide + Pyruvate + Ammonia (R00782, EC 4.4.1.1, 4.4.1.13). Catalysed by cystathionine gamma-lyase: TRV_00587; cysteine-S-conjugate beta-lyase: TRV_01001.
L-Cysteine => 3-Sulfino-L-alanine. L-Cysteine + Oxygen <=> 3-Sulfino-L-alanine (R00893, EC 1.13.11.20). Catalysed by cysteine dioxygenase: TRV_06715.
3-Sulfino-L-alanine => 3-Sulfinylpyruvate. 3-Sulfino-L-alanine + 2-Oxoglutarate <=> 3-Sulfinylpyruvate + L-Glutamate (R02619, EC 2.6.1.1). Catalysed by aspartate aminotransferase, cytoplasmic: TRV_06285, TRV_07830; aspartate aminotransferase, mitochondrial: TRV_05008.
Mercaptopyruvate => Pyruvate. Mercaptopyruvate + Thioredoxin <=> Hydrogen sulfide + Pyruvate + Thioredoxin disulfide (R03105, EC 2.8.1.2). Catalysed by thiosulfate/3-mercaptopyruvate sulfurtransferase: TRV_00820.
L-Cysteine <=> Mercaptopyruvate. L-Cysteine + 2-Oxoglutarate <=> Mercaptopyruvate + Glutamate (R00896, EC 2.6.1.1). Catalysed by aspartate aminotransferase, cytoplasmic: TRV_06285, TRV_07830; aspartate aminotransferase, mitochondrial: TRV_05008.
L-Cysteate <=> 3-Sulfopyruvate. L-Cysteate + 2-Oxoglutarate <=> 3-Sulfopyruvate + L-Glutamate (R02433, EC 2.6.1.1). Catalysed by aspartate aminotransferase, cytoplasmic: TRV_06285, TRV_07830; aspartate aminotransferase, mitochondrial: TRV_05008.
L-Cystine => Thiocysteine. L-Cystine + H2O <=> Pyruvate + Ammonia + Thiocysteine (R02408, EC 4.4.1.1, 4.4.1.13). Catalysed by cystathionine gamma-lyase: TRV_00587; cysteine-S-conjugate beta-lyase: TRV_01001.
L-Serine => Dehydroalanine. L-Serine <=> Dehydroalanine + H2O (R00590, EC 4.3.1.17). Catalysed by L-serine/L-threonine ammonia-lyase: TRV_02861.
O-Phospho-L-serine <=> 3-Phosphonooxypyruvate. O-Phospho-L-serine + 2-Oxoglutarate <=> 3-Phosphonooxypyruvate + L-Glutamate (R04173, EC 2.6.1.52). Catalysed by phosphoserine aminotransferase: TRV_03935.
3-Phosphonooxypyruvate <=> 3-Phospho-D-glycerate. 3-Phospho-D-glycerate + NAD+ <=> 3-Phosphonooxypyruvate + NADH + H+ (R01513, EC 1.1.1.95). Catalysed by D-3-phosphoglycerate dehydrogenase / 2-oxoglutarate reductase: TRV_00197, TRV_00953.
O-Phospho-L-serine => L-Cysteine. O-Phospho-L-serine + Hydrogen sulfide <=> L-Cysteine + Orthophosphate (R07274, EC 2.5.1.47). Catalysed by cysteine synthase: TRV_00687, TRV_04413.
1-Aminocyclopropane-1-carboxylate => 2-Oxobutanoate. 1-Aminocyclopropane-1-carboxylate + H2O <=> 2-Oxobutanoate + Ammonia (R00997, EC 3.5.99.7). Catalysed by 1-aminocyclopropane-1-carboxylate deaminase: TRV_04175.
(2R)-3-Sulfolactate <=> 3-Sulfopyruvate. (2R)-3-Sulfolactate + NAD+ <=> 3-Sulfopyruvate + NADH + H+ (R07136, EC 1.1.1.37). Catalysed by malate dehydrogenase: TRV_00150, TRV_04780.

Other genes on the map:
TRV_00012: hypothetical protein [K00838; EC 2.6.1.57, 2.6.1.39, 2.6.1.27, 2.6.1.5]

Compounds on the reference map, across all species:
S-Adenosyl-L-methionine; S-Adenosyl-L-homocysteine; Pyruvate; L-Alanine; L-Aspartate; Glutathione; Sulfate; L-Serine; L-Methionine; Sulfite; L-Cysteine; 2-Oxobutanoate; L-Homocysteine; 5'-Methylthioadenosine; 3-Phospho-D-glycerate; L-Homoserine; Hydrogen sulfide; Methanethiol; L-Aspartate 4-semialdehyde; L-Cystine; L-Cysteate; 3-Sulfino-L-alanine; D-Cysteine; Mercaptopyruvate; O-Acetyl-L-serine; O-Phospho-L-serine; O-Acetyl-L-homoserine; O-Succinyl-L-homoserine; S-Adenosylmethioninamine; 4-Methylthio-2-oxobutanoic acid; 1-Aminocyclopropane-1-carboxylate; L-Homocystine; Thiocysteine; Dehydroalanine; L-Cystathionine; (S)-2-Aminobutanoate; L-Methionine S-oxide; 4-Phospho-L-aspartate; 5-Methylthio-D-ribose; N-Formylmethionine; 3-Phosphonooxypyruvate; S-Inosyl-L-homocysteine; S-Ribosyl-L-homocysteine; S-Methyl-5-thio-D-ribose 1-phosphate; S-Methyl-5-thio-D-ribulose 1-phosphate; Nicotianamine; Aminoacyl-L-methionine; S-Glutathionyl-L-cysteine; 3-Sulfinylpyruvate; 3-Sulfopyruvate; 3-Mercaptolactate; S-Sulfo-L-cysteine; Ethylene; 3-(Methylthio)propanoate; Sulfur dioxide; 1-Deoxy-D-xylulose 5-phosphate; HSO3-; (S)-3-Sulfolactate; (2R)-3-Sulfolactate; 1,2-Dihydroxy-5-(methylthio)pent-1-en-3-one; 2,3-Diketo-5-methylthiopentyl-1-phosphate; 2-Hydroxy-3-keto-5-methylthiopentenyl-1-phosphate; N-Acyl-L-homoserine lactone; 5'-S-Methyl-5'-thioinosine; gamma-L-Glutamyl-L-2-aminobutyrate; Ophthalmate; S-Methyl-1-thio-D-xylulose 5-phosphate

Modules complete in this genome:
Methionine degradation (M00035)
Cysteine biosynthesis, homocysteine + serine => cysteine (M00338)
Methionine biosynthesis, aspartate => homoserine => methionine (M00017)

Related pathways:
Glycolysis / Gluconeogenesis; Alanine, aspartate and glutamate metabolism; Glycine, serine and threonine metabolism; Valine, leucine and isoleucine biosynthesis; Taurine and hypotaurine metabolism; Glutathione metabolism; Pyruvate metabolism; Propanoate metabolism; Pantothenate and CoA biosynthesis; Terpenoid backbone biosynthesis; Sulfur metabolism
